Obp2a
Organism: Rattus norvegicus (translated from human by orthology)
Evidence: text mining, prediction, high-throughput screens or automatic expansion of pathway diagrams; not curated as such by hand
Identifier: A6JTA2

Text-mined or predicted regulation:
Transcription factors without a cited paper, each regulates transcription of Obp2a: A0A8I5ZMQ8, Egr1, Ets1, Fos, Foxa1, Gata3, Prdm14 [PAZAR, DoRothEA confidence D]